A KEGG organism pathway
Organism: Haloferax mediterranei (Prokaryotes > Archaea > Methanobacteriota > Haloferax)
Genes are placed on KEGG's reference pathway by orthology. The organism may not use every step.

Interactions and regulation (reference wiring, genes placed by orthology):
* The complex of cheA + htr14 group (htr14, htr18, htr15, htrVII, ugpB, htr31, tar, htr) + cheW1 activates cheY and cheB by phosphorylation.
* cheB inhibits htr14 group by demethylation.
* cheR activates htr14 group by methylation.

Genes:
* phoD (HFX_5248): alkaline phosphatase D [K01113; EC 3.1.3.1]
* pstS2 (HFX_2383): phosphate ABC transporter periplasmic substrate-binding protein [K02040]
* pstS (HFX_6407): ABC-type phosphate transport system, substrate binding protein [K02040]
* ctaA (HFX_2442): cytochrome-c-aa3 oxidase assembly factor CtaA [K02259; EC 1.17.99.9]
* baeS (HFX_1436): PAS domain S-box K29137
* cheY (HFX_1438): response regulator / transcription regulator K29138
* bat (HFX_1437): bacterio-opsin activator K29139
* flgB2 (HFX_1219): flagellin B2 [K07325]
* flgB3 (HFX_1220): flagellin B3 [K07325]
* flaH (HFX_1226): flagella-related protein H [K07331]
* virB11 (HFX_0705): type II/IV secretion system proteins VirB11/TadA (ATPase) [K07332]
* virB11 (HFX_1032): type II secretion system protein [K07332]
* virB11 (HFX_1171): type II secretion system protein [K07332]
* gspE3 (HFX_1227): type II secretion system protein [K07332]
* virB11 (HFX_6266): type II secretion system protein [K07332]
* HFX_1229: hypothetical protein [K09156]
* HFX_1230: hypothetical protein [K09156]
* HFX_2233: hypothetical protein K29140
* HFX_6157: hypothetical protein K29140
* HFX_2234: hypothetical protein K29141
* HFX_6156: hypothetical protein K29141
* citE (HFX_1517): citryl-CoA lyase (citrate lyase beta subunit / ATP citrate synthase beta subunit) [K01644; EC 4.1.3.34]
* citG (HFX_2483): triphosphoribosyl-dephospho-CoA synthase [K05966; EC 2.4.2.52]
* narG (HFX_5104): nitrate reductase alpha chain [K00370; EC 1.7.5.1, 1.7.99.-]
* narH (HFX_5103): nitrate reductase beta chain [K00371; EC 1.7.5.1, 1.7.99.-]
* glnK2 (HFX_0092): nitrogen regulatory protein P-II [K04751]
* glnK1 (HFX_0094): nitrogen regulatory protein P-II [K04751]
* glnA (HFX_0245): glutamine synthetase [K01915; EC 6.3.1.2]
* glnA (HFX_1686): glutamate--ammonia ligase [K01915; EC 6.3.1.2]
* atoE (HFX_0024): short chain fatty acids transporter [K02106]
* paaJ (HFX_0804): acetyl-CoA C-acyltransferase [K00626; EC 2.3.1.9]
* phaAa (HFX_1023): PHA-specific beta-ketothiolase alpha subunit [K00626; EC 2.3.1.9]
* bktBa (HFX_6004): PHA-specific beta-ketothiolase alpha subunit [K00626; EC 2.3.1.9]
* acaB (HFX_6015): acetyl-CoA C-acetyltransferase [K00626; EC 2.3.1.9]
* yqeF (HFX_6051): acetyl-CoA acetyltransferase [K00626; EC 2.3.1.9]
* acaB2 (HFX_6358): acetyl-CoA C-acetyltransferase [K00626; EC 2.3.1.9]
* cheR (HFX_1231): chemotaxis protein methyltransferase CheR [K00575; EC 2.1.1.80]
* htr14 (HFX_0386): MCP domain-containing signal transducer [K03406]
* htr18 (HFX_0527): MCP domain-containing signal transducer [K03406]
* htr15 (HFX_0528): transducer protein htr15 [K03406]
* htrVII (HFX_2095): transducer protein htrVII [K03406]
* ugpB (HFX_2168): glycerol-3-phosphate ABC transporter periplasmic substrate-binding protein [K03406]
* htr18 (HFX_2271): MCP domain-containing signal transducer [K03406]
* htr31 (HFX_2880): transducer protein htr15 [K03406]
* tar (HFX_2891): MCP domain-containing signal transducer [K03406]
* tar (HFX_3024): transducer protein htr15 [K03406]
* htr (HFX_6289): heme-based aerotactic transducer HemAT [K03406]
* cheW1 (HFX_1234): chemotaxis protein CheW [K03408]
* cheW1 (HFX_6290): chemotaxis protein CheW [K03408]
* cheA (HFX_1232): taxis sensor histidine kinase cheA / two-component system, chemotaxis family, sensor kinase CheA [K03407; EC 2.7.13.3]
* cheY (HFX_1216): response regulator cheY [K03413]
* cheB (HFX_1233): chemotaxis response regulator containing a CheY-like receiver domain and a methylesterase domain / protein-glutamate methylesterase, two-component system, chemotaxis family, response regulator CheB [K03412; EC 3.1.1.61, 3.5.1.44]
* cydA (HFX_0429): cytochrome d ubiquinol oxidase subunit I [K00425; EC 7.1.1.7]
* cydB (HFX_0428): cytochrome d ubiquinol oxidase subunit II [K00426; EC 7.1.1.7]
* wecB (HFX_6231): UDP-N-acetylglucosamine 2-epimerase [K01791; EC 5.1.3.14]

This pathway is Two-component system - Haloferax mediterranei.
KEGG pathway hme02020
Class: Environmental Information Processing > Signal transduction

Two-component signal transduction systems enable bacteria to sense, respond, and adapt to changes in their environment or in their intracellular state. Each two-component system consists of a sensor protein-histidine kinase (HK) and a response regulator (RR). In the prototypical two-component pathway, the sensor HK phosphorylates its own conserved His residue in response to a signal(s) in the environment. Subsequently, the phosphoryl group of HK is transferred onto a specific Asp residue on the RR. The activated RR can then effect changes in cellular physiology, often by regulating gene expression. Two-component pathways thus often enable cells to sense and respond to stimuli by inducing changes in transcription.
